A KEGG organism pathway
Organism: Faecalitalea cylindroides (Prokaryotes > Bacteria > other Bacillota > Faecalitalea)
Projected from a reference pathway through KEGG orthologs, so not all of it need apply to this organism.

Genes:
EC1_13040: DNA polymerase III, delta subunit [K02340; EC 2.7.7.7]
EC1_13890: DNA polymerase sliding clamp subunit (PCNA homolog) [K02338; EC 2.7.7.7]
EC1_03070: primary replicative DNA helicase [K02314; EC 5.6.2.3]
EC1_11520: single-strand binding protein [K03111]
EC1_03870: RNase HII [K03470; EC 3.1.26.4]
EC1_11430: Ribonuclease HIII [K03471; EC 3.1.26.4]
EC1_00380: DNA polymerase I [K02335; EC 2.7.7.7]

This pathway is DNA replication - Faecalitalea cylindroides.
KEGG pathway euc03030
Class: Genetic Information Processing > Replication and repair
